Organism: Oryza sativa Japonica Group
Source: MapMan bin assignment (MapMan store resource 541)

Genes assigned to this bin (2):
- LOC4344419 (molybdate transporter 1)
- LOC4325919 (molybdate transporter 2)

MapMan bin: Nutrient uptake > transition metal homeostasis > transport > molybdate transporter (MOT)
Identifier: 25.4.4.13
Parent bin: Nutrient uptake > transition metal homeostasis > transport
